ecModel_batch (Yeast-Species-GEMs, ec_Eremothecium_sinecaudum_GEM): Terpenoid backbone biosynthesis
Organism: Eremothecium sinecaudum
82 reactions and 13 genes.

1. trans-pentaprenyltranstransferase (r_1047), EC 2.5.1.-
   isopentenyl diphosphate + pentaprenyl diphosphate => diphosphate + hexaprenyl diphosphate  (mitochondrion)
   Genes: COQ1 [A0A109UZC2_9SACH]

2. acetyl-CoA C-acetyltransferase (r_0103), EC 2.3.1.9
   2 acetyl-CoA => acetoacetyl-CoA + CoA  (cytoplasm)
   Genes: ERG10 [A0A0X8HRE7_9SACH]

3. acetyl-CoA C-acetyltransferase (reversible) (r_0103_REV), EC 2.3.1.9
   acetoacetyl-CoA + CoA => 2 acetyl-CoA  (cytoplasm)
   Genes: ERG10 [A0A0X8HRE7_9SACH]

4. hydroxymethylglutaryl CoA synthase (No1) (r_0559No1)
   acetoacetyl-CoA + acetyl-CoA + H2O + 0.00066934 prot_A0A0X8HU50 => 3-hydroxy-3-methylglutaryl-CoA + CoA + H+  (cytoplasm)
   Genes: ERG13 [A0A0X8HU50_9SACH]

5. hydroxymethylglutaryl CoA reductase (No1) (r_0558No1)
   3-hydroxy-3-methylglutaryl-CoA + 2 H+ + 2 NADPH + 0.012077 prot_A0A0X8HUP6 => (R)-mevalonate + CoA + 2 NADP(+)  (cytoplasm)
   Genes: HMG1 [A0A0X8HUP6_9SACH]

6. mevalonate kinase (atp) (No1) (r_0735No1)
   (R)-mevalonate + ATP + 1.2684e-05 prot_A0A120K0R0 => (R)-5-phosphomevalonic acid + ADP + H+  (cytoplasm)
   Genes: ERG12 [A0A120K0R0_9SACH]

7. phosphomevalonate kinase (No1) (r_0904No1)
   (R)-5-phosphomevalonic acid + ATP + 8.1699e-05 prot_A0A109UVX7 => (R)-5-diphosphomevalonic acid + ADP  (cytoplasm)
   Genes: ERG8 [A0A109UVX7_9SACH]

8. mevalonate pyrophoshate decarboxylase (No1) (r_0739No1)
   (R)-5-diphosphomevalonic acid + ATP + 5.6689e-05 prot_A0A0X8HW44 => ADP + CO2 + isopentenyl diphosphate + phosphate  (cytoplasm)
   Genes: MVD1 [A0A0X8HW44_9SACH]

9. farnesyltranstransferase (r_0373), EC 2.5.1.-, 2.5.1.1, 2.5.1.10, 2.5.1.29
   farnesyl diphosphate + isopentenyl diphosphate => geranylgeranyl diphosphate + diphosphate  (cytoplasm)
   Genes: BTS1 [A0A0X8HSU2_9SACH]

10. isopentenyl-diphosphate D-isomerase (r_0667), EC 5.3.3.2
   isopentenyl diphosphate => prenyl diphosphate(3-)  (cytoplasm)
   Genes: IDI1 [A0A120K1R4_9SACH]

11. isopentenyl-diphosphate D-isomerase (reversible) (r_0667_REV), EC 5.3.3.2
   prenyl diphosphate(3-) => isopentenyl diphosphate  (cytoplasm)
   Genes: IDI1 [A0A120K1R4_9SACH]

12. mevalonate kinase (ctp) (No1) (r_0736No1)
   (R)-mevalonate + CTP + 1.2684e-05 prot_A0A120K0R0 => (R)-5-phosphomevalonic acid + CDP + H+  (cytoplasm)
   Genes: ERG12 [A0A120K0R0_9SACH]

13. mevalonate kinase (gtp) (No1) (r_0737No1)
   (R)-mevalonate + GTP + 1.2684e-05 prot_A0A120K0R0 => (R)-5-phosphomevalonic acid + GDP + H+  (cytoplasm)
   Genes: ERG12 [A0A120K0R0_9SACH]

14. mevalonate kinase (UTP) (No1) (r_0738No1)
   (R)-mevalonate + UTP + 1.2684e-05 prot_A0A120K0R0 => (R)-5-phosphomevalonic acid + H+ + UDP  (cytoplasm)
   Genes: ERG12 [A0A120K0R0_9SACH]

15. acetyl-CoA C-acetyltransferase (r_0104), EC 2.3.1.9
   2 acetyl-CoA => acetoacetyl-CoA + CoA  (mitochondrion)
   Genes: ERG10 [A0A0X8HRE7_9SACH]

16. acetyl-CoA C-acetyltransferase (reversible) (r_0104_REV), EC 2.3.1.9
   acetoacetyl-CoA + CoA => 2 acetyl-CoA  (mitochondrion)
   Genes: ERG10 [A0A0X8HRE7_9SACH]

17. hydroxymethylglutaryl CoA synthase (No1) (r_0560No1)
   acetoacetyl-CoA [mitochondrion] + acetyl-CoA [mitochondrion] + H2O [mitochondrion] + 0.00066934 prot_A0A0X8HU50 [cytoplasm] => 3-hydroxy-3-methylglutaryl-CoA [mitochondrion] + CoA [mitochondrion] + H+ [mitochondrion]
   Genes: ERG13 [A0A0X8HU50_9SACH]

18. CAAX farnesyltransferase (r_0249), EC 2.5.1.58
   4-hydroxybenzoate + nonaprenyl diphosphate => diphosphate + 2 H+ + nonaprenyl 4-hydroxybenzoate  (cytoplasm)
   Genes: RAM1 [A0A0X8HUM4_9SACH] and RAM2 [A0A109UZW1_9SACH]

19. CAAX farnesyltransferase (reversible) (r_0249_REV), EC 2.5.1.58
   diphosphate + 2 H+ + nonaprenyl 4-hydroxybenzoate => 4-hydroxybenzoate + nonaprenyl diphosphate  (cytoplasm)
   Genes: RAM1 [A0A0X8HUM4_9SACH] and RAM2 [A0A109UZW1_9SACH]

20. cis-prenyltransferase step 01 (arm) (arm_r_0281)
   farnesyl diphosphate + isopentenyl diphosphate => pmet_r_0281  (lipid particle)
   Genes: RER2 [A0A0X8HTP9_9SACH] or SRT1 [A0A109UWJ2_9SACH]

21. cis-prenyltransferase step 01 (No1) (r_0281No1)
   pmet_r_0281 [lipid particle] + 8.4175e-05 prot_A0A0X8HTP9 [cytoplasm] => diphosphate [lipid particle] + geranylgeranyl diphosphate [lipid particle]
   Genes: RER2 [A0A0X8HTP9_9SACH]

22. cis-prenyltransferase step 02 (arm) (arm_r_0282)
   geranylgeranyl diphosphate + isopentenyl diphosphate => pmet_r_0282  (lipid particle)
   Genes: RER2 [A0A0X8HTP9_9SACH] or SRT1 [A0A109UWJ2_9SACH]

23. cis-prenyltransferase step 02 (No1) (r_0282No1)
   0.00081699 prot_A0A0X8HTP9 [cytoplasm] + pmet_r_0282 [lipid particle] => diphosphate [lipid particle] + pentaprenyl diphosphate [lipid particle]
   Genes: RER2 [A0A0X8HTP9_9SACH]

24. cis-prenyltransferase step 03 (arm) (arm_r_0283)
   isopentenyl diphosphate + pentaprenyl diphosphate => pmet_r_0283  (lipid particle)
   Genes: RER2 [A0A0X8HTP9_9SACH] or SRT1 [A0A109UWJ2_9SACH]

25. cis-prenyltransferase step 03 (No1) (r_0283No1)
   0.0075075 prot_A0A0X8HTP9 [cytoplasm] + pmet_r_0283 [lipid particle] => diphosphate [lipid particle] + hexaprenyl diphosphate [lipid particle]
   Genes: RER2 [A0A0X8HTP9_9SACH]

26. cis-prenyltransferase step 04 (arm) (arm_r_0284)
   hexaprenyl diphosphate + isopentenyl diphosphate => pmet_r_0284  (lipid particle)
   Genes: RER2 [A0A0X8HTP9_9SACH] or SRT1 [A0A109UWJ2_9SACH]

27. cis-prenyltransferase step 04 (No1) (r_0284No1)
   0.0075075 prot_A0A0X8HTP9 [cytoplasm] + pmet_r_0284 [lipid particle] => diphosphate [lipid particle] + heptaprenyl diphosphate [lipid particle]
   Genes: RER2 [A0A0X8HTP9_9SACH]

28. cis-prenyltransferase step 05 (arm) (arm_r_0285)
   heptaprenyl diphosphate + isopentenyl diphosphate => pmet_r_0285  (lipid particle)
   Genes: RER2 [A0A0X8HTP9_9SACH] or SRT1 [A0A109UWJ2_9SACH]

29. cis-prenyltransferase step 05 (No1) (r_0285No1)
   0.0075075 prot_A0A0X8HTP9 [cytoplasm] + pmet_r_0285 [lipid particle] => diphosphate [lipid particle] + octaprenyl diphosphate [lipid particle]
   Genes: RER2 [A0A0X8HTP9_9SACH]

30. cis-prenyltransferase step 06 (arm) (arm_r_0286)
   isopentenyl diphosphate + octaprenyl diphosphate => pmet_r_0286  (lipid particle)
   Genes: RER2 [A0A0X8HTP9_9SACH] or SRT1 [A0A109UWJ2_9SACH]

31. cis-prenyltransferase step 06 (No1) (r_0286No1)
   0.0075075 prot_A0A0X8HTP9 [cytoplasm] + pmet_r_0286 [lipid particle] => diphosphate [lipid particle] + nonaprenyl diphosphate [lipid particle]
   Genes: RER2 [A0A0X8HTP9_9SACH]

32. cis-prenyltransferase step 07 (arm) (arm_r_0287)
   isopentenyl diphosphate + nonaprenyl diphosphate => pmet_r_0287  (lipid particle)
   Genes: RER2 [A0A0X8HTP9_9SACH] or SRT1 [A0A109UWJ2_9SACH]

33. cis-prenyltransferase step 07 (No1) (r_0287No1)
   0.0075075 prot_A0A0X8HTP9 [cytoplasm] + pmet_r_0287 [lipid particle] => decaprenyl diphosphate [lipid particle] + diphosphate [lipid particle]
   Genes: RER2 [A0A0X8HTP9_9SACH]

34. cis-prenyltransferase step 08 (arm) (arm_r_0288)
   decaprenyl diphosphate + isopentenyl diphosphate => pmet_r_0288  (lipid particle)
   Genes: RER2 [A0A0X8HTP9_9SACH] or SRT1 [A0A109UWJ2_9SACH]

35. cis-prenyltransferase step 08 (No1) (r_0288No1)
   0.0075075 prot_A0A0X8HTP9 [cytoplasm] + pmet_r_0288 [lipid particle] => diphosphate [lipid particle] + undecaprenyl diphosphate [lipid particle]
   Genes: RER2 [A0A0X8HTP9_9SACH]

36. cis-prenyltransferase step 09 (arm) (arm_r_0289)
   isopentenyl diphosphate + undecaprenyl diphosphate => pmet_r_0289  (lipid particle)
   Genes: RER2 [A0A0X8HTP9_9SACH] or SRT1 [A0A109UWJ2_9SACH]

37. cis-prenyltransferase step 09 (No1) (r_0289No1)
   0.0075075 prot_A0A0X8HTP9 [cytoplasm] + pmet_r_0289 [lipid particle] => diphosphate [lipid particle] + dodecaprenyl diphosphate [lipid particle]
   Genes: RER2 [A0A0X8HTP9_9SACH]

38. cis-prenyltransferase step 10 (arm) (arm_r_0290)
   dodecaprenyl diphosphate + isopentenyl diphosphate => pmet_r_0290  (lipid particle)
   Genes: RER2 [A0A0X8HTP9_9SACH] or SRT1 [A0A109UWJ2_9SACH]

39. cis-prenyltransferase step 10 (No1) (r_0290No1)
   0.0075075 prot_A0A0X8HTP9 [cytoplasm] + pmet_r_0290 [lipid particle] => diphosphate [lipid particle] + tridecaprenyl diphosphate [lipid particle]
   Genes: RER2 [A0A0X8HTP9_9SACH]

40. cis-prenyltransferase step 11 (arm) (arm_r_0291)
   isopentenyl diphosphate + tridecaprenyl diphosphate => pmet_r_0291  (lipid particle)
   Genes: RER2 [A0A0X8HTP9_9SACH] or SRT1 [A0A109UWJ2_9SACH]

41. cis-prenyltransferase step 11 (No1) (r_0291No1)
   0.0075075 prot_A0A0X8HTP9 [cytoplasm] + pmet_r_0291 [lipid particle] => diphosphate [lipid particle] + tetradecaprenyl diphosphate [lipid particle]
   Genes: RER2 [A0A0X8HTP9_9SACH]

42. cis-prenyltransferase step 12 (arm) (arm_r_0292)
   isopentenyl diphosphate + tetradecaprenyl diphosphate => pmet_r_0292  (lipid particle)
   Genes: RER2 [A0A0X8HTP9_9SACH] or SRT1 [A0A109UWJ2_9SACH]

43. cis-prenyltransferase step 12 (No1) (r_0292No1)
   0.0075075 prot_A0A0X8HTP9 [cytoplasm] + pmet_r_0292 [lipid particle] => diphosphate [lipid particle] + pentadecaprenyl diphosphate [lipid particle]
   Genes: RER2 [A0A0X8HTP9_9SACH]

44. cis-prenyltransferase step 13 (arm) (arm_r_0293)
   isopentenyl diphosphate + pentadecaprenyl diphosphate => pmet_r_0293  (lipid particle)
   Genes: RER2 [A0A0X8HTP9_9SACH] or SRT1 [A0A109UWJ2_9SACH]

45. cis-prenyltransferase step 13 (No1) (r_0293No1)
   0.0075075 prot_A0A0X8HTP9 [cytoplasm] + pmet_r_0293 [lipid particle] => diphosphate [lipid particle] + hexadecaprenyl diphosphate [lipid particle]
   Genes: RER2 [A0A0X8HTP9_9SACH]

46. cis-prenyltransferase step 14 (arm) (arm_r_0294)
   hexadecaprenyl diphosphate + isopentenyl diphosphate => pmet_r_0294  (lipid particle)
   Genes: RER2 [A0A0X8HTP9_9SACH] or SRT1 [A0A109UWJ2_9SACH]

47. cis-prenyltransferase step 14 (No1) (r_0294No1)
   0.0075075 prot_A0A0X8HTP9 [cytoplasm] + pmet_r_0294 [lipid particle] => diphosphate [lipid particle] + heptadecaprenyl diphosphate [lipid particle]
   Genes: RER2 [A0A0X8HTP9_9SACH]

48. cis-prenyltransferase step 15 (arm) (arm_r_0295)
   heptadecaprenyl diphosphate + isopentenyl diphosphate => pmet_r_0295  (lipid particle)
   Genes: RER2 [A0A0X8HTP9_9SACH] or SRT1 [A0A109UWJ2_9SACH]

49. cis-prenyltransferase step 15 (No1) (r_0295No1)
   0.0075075 prot_A0A0X8HTP9 [cytoplasm] + pmet_r_0295 [lipid particle] => diphosphate [lipid particle] + octadecaprenyl diphosphate [lipid particle]
   Genes: RER2 [A0A0X8HTP9_9SACH]

50. cis-prenyltransferase step 16 (arm) (arm_r_0296)
   isopentenyl diphosphate + octadecaprenyl diphosphate => pmet_r_0296  (lipid particle)
   Genes: RER2 [A0A0X8HTP9_9SACH] or SRT1 [A0A109UWJ2_9SACH]

51. cis-prenyltransferase step 16 (No1) (r_0296No1)
   0.0075075 prot_A0A0X8HTP9 [cytoplasm] + pmet_r_0296 [lipid particle] => diphosphate [lipid particle] + nonadecaprenyl diphosphate [lipid particle]
   Genes: RER2 [A0A0X8HTP9_9SACH]

52. cis-prenyltransferase step 17 (arm) (arm_r_0297)
   isopentenyl diphosphate + nonadecaprenyl diphosphate => pmet_r_0297  (lipid particle)
   Genes: RER2 [A0A0X8HTP9_9SACH] or SRT1 [A0A109UWJ2_9SACH]

53. cis-prenyltransferase step 17 (No1) (r_0297No1)
   0.0075075 prot_A0A0X8HTP9 [cytoplasm] + pmet_r_0297 [lipid particle] => diphosphate [lipid particle] + icosaprenyl diphosphate [lipid particle]
   Genes: RER2 [A0A0X8HTP9_9SACH]

54. cis-prenyltransferase step 18 (arm) (arm_r_0298)
   icosaprenyl diphosphate + isopentenyl diphosphate => pmet_r_0298  (lipid particle)
   Genes: RER2 [A0A0X8HTP9_9SACH] or SRT1 [A0A109UWJ2_9SACH]

55. cis-prenyltransferase step 18 (No1) (r_0298No1)
   0.0075075 prot_A0A0X8HTP9 [cytoplasm] + pmet_r_0298 [lipid particle] => diphosphate [lipid particle] + henicosaprenyl diphosphate [lipid particle]
   Genes: RER2 [A0A0X8HTP9_9SACH]

56. cis-prenyltransferase step 19 (arm) (arm_r_0299)
   henicosaprenyl diphosphate + isopentenyl diphosphate => pmet_r_0299  (lipid particle)
   Genes: RER2 [A0A0X8HTP9_9SACH] or SRT1 [A0A109UWJ2_9SACH]

57. cis-prenyltransferase step 19 (No1) (r_0299No1)
   0.0075075 prot_A0A0X8HTP9 [cytoplasm] + pmet_r_0299 [lipid particle] => diphosphate [lipid particle] + docosaprenyl diphosphate [lipid particle]
   Genes: RER2 [A0A0X8HTP9_9SACH]

58. cis-prenyltransferase step 19 (No2) (r_0299No2)
   0.0075075 prot_A0A109UWJ2 [cytoplasm] + pmet_r_0299 [lipid particle] => diphosphate [lipid particle] + docosaprenyl diphosphate [lipid particle]
   Genes: SRT1 [A0A109UWJ2_9SACH]

59. cis-prenyltransferase step 18 (No2) (r_0298No2)
   0.0075075 prot_A0A109UWJ2 [cytoplasm] + pmet_r_0298 [lipid particle] => diphosphate [lipid particle] + henicosaprenyl diphosphate [lipid particle]
   Genes: SRT1 [A0A109UWJ2_9SACH]

60. cis-prenyltransferase step 17 (No2) (r_0297No2)
   0.0075075 prot_A0A109UWJ2 [cytoplasm] + pmet_r_0297 [lipid particle] => diphosphate [lipid particle] + icosaprenyl diphosphate [lipid particle]
   Genes: SRT1 [A0A109UWJ2_9SACH]

61. cis-prenyltransferase step 16 (No2) (r_0296No2)
   0.0075075 prot_A0A109UWJ2 [cytoplasm] + pmet_r_0296 [lipid particle] => diphosphate [lipid particle] + nonadecaprenyl diphosphate [lipid particle]
   Genes: SRT1 [A0A109UWJ2_9SACH]

62. cis-prenyltransferase step 15 (reversible) (arm) (arm_r_0295_REV)
   diphosphate + octadecaprenyl diphosphate => pmet_r_0295_REV  (lipid particle)
   Genes: RER2 [A0A0X8HTP9_9SACH] or SRT1 [A0A109UWJ2_9SACH]

63. cis-prenyltransferase step 15 (reversible) (No1) (r_0295_REVNo1)
   8.4175e-05 prot_A0A0X8HTP9 [cytoplasm] + pmet_r_0295_REV [lipid particle] => heptadecaprenyl diphosphate [lipid particle] + isopentenyl diphosphate [lipid particle]
   Genes: RER2 [A0A0X8HTP9_9SACH]

64. cis-prenyltransferase step 14 (reversible) (arm) (arm_r_0294_REV)
   diphosphate + heptadecaprenyl diphosphate => pmet_r_0294_REV  (lipid particle)
   Genes: RER2 [A0A0X8HTP9_9SACH] or SRT1 [A0A109UWJ2_9SACH]

65. cis-prenyltransferase step 14 (reversible) (No1) (r_0294_REVNo1)
   8.4175e-05 prot_A0A0X8HTP9 [cytoplasm] + pmet_r_0294_REV [lipid particle] => hexadecaprenyl diphosphate [lipid particle] + isopentenyl diphosphate [lipid particle]
   Genes: RER2 [A0A0X8HTP9_9SACH]

66. cis-prenyltransferase step 14 (reversible) (No2) (r_0294_REVNo2)
   8.4175e-05 prot_A0A109UWJ2 [cytoplasm] + pmet_r_0294_REV [lipid particle] => hexadecaprenyl diphosphate [lipid particle] + isopentenyl diphosphate [lipid particle]
   Genes: SRT1 [A0A109UWJ2_9SACH]

67. cis-prenyltransferase step 15 (reversible) (No2) (r_0295_REVNo2)
   8.4175e-05 prot_A0A109UWJ2 [cytoplasm] + pmet_r_0295_REV [lipid particle] => heptadecaprenyl diphosphate [lipid particle] + isopentenyl diphosphate [lipid particle]
   Genes: SRT1 [A0A109UWJ2_9SACH]

68. cis-prenyltransferase step 15 (No2) (r_0295No2)
   0.0075075 prot_A0A109UWJ2 [cytoplasm] + pmet_r_0295 [lipid particle] => diphosphate [lipid particle] + octadecaprenyl diphosphate [lipid particle]
   Genes: SRT1 [A0A109UWJ2_9SACH]

69. cis-prenyltransferase step 14 (No2) (r_0294No2)
   0.0075075 prot_A0A109UWJ2 [cytoplasm] + pmet_r_0294 [lipid particle] => diphosphate [lipid particle] + heptadecaprenyl diphosphate [lipid particle]
   Genes: SRT1 [A0A109UWJ2_9SACH]

70. cis-prenyltransferase step 13 (No2) (r_0293No2)
   0.0075075 prot_A0A109UWJ2 [cytoplasm] + pmet_r_0293 [lipid particle] => diphosphate [lipid particle] + hexadecaprenyl diphosphate [lipid particle]
   Genes: SRT1 [A0A109UWJ2_9SACH]

71. cis-prenyltransferase step 12 (No2) (r_0292No2)
   0.0075075 prot_A0A109UWJ2 [cytoplasm] + pmet_r_0292 [lipid particle] => diphosphate [lipid particle] + pentadecaprenyl diphosphate [lipid particle]
   Genes: SRT1 [A0A109UWJ2_9SACH]

72. cis-prenyltransferase step 11 (No2) (r_0291No2)
   0.0075075 prot_A0A109UWJ2 [cytoplasm] + pmet_r_0291 [lipid particle] => diphosphate [lipid particle] + tetradecaprenyl diphosphate [lipid particle]
   Genes: SRT1 [A0A109UWJ2_9SACH]

73. cis-prenyltransferase step 10 (No2) (r_0290No2)
   0.0075075 prot_A0A109UWJ2 [cytoplasm] + pmet_r_0290 [lipid particle] => diphosphate [lipid particle] + tridecaprenyl diphosphate [lipid particle]
   Genes: SRT1 [A0A109UWJ2_9SACH]

74. cis-prenyltransferase step 09 (No2) (r_0289No2)
   0.0075075 prot_A0A109UWJ2 [cytoplasm] + pmet_r_0289 [lipid particle] => diphosphate [lipid particle] + dodecaprenyl diphosphate [lipid particle]
   Genes: SRT1 [A0A109UWJ2_9SACH]

75. cis-prenyltransferase step 08 (No2) (r_0288No2)
   0.0075075 prot_A0A109UWJ2 [cytoplasm] + pmet_r_0288 [lipid particle] => diphosphate [lipid particle] + undecaprenyl diphosphate [lipid particle]
   Genes: SRT1 [A0A109UWJ2_9SACH]

76. cis-prenyltransferase step 07 (No2) (r_0287No2)
   0.0075075 prot_A0A109UWJ2 [cytoplasm] + pmet_r_0287 [lipid particle] => decaprenyl diphosphate [lipid particle] + diphosphate [lipid particle]
   Genes: SRT1 [A0A109UWJ2_9SACH]

77. cis-prenyltransferase step 06 (No2) (r_0286No2)
   0.0075075 prot_A0A109UWJ2 [cytoplasm] + pmet_r_0286 [lipid particle] => diphosphate [lipid particle] + nonaprenyl diphosphate [lipid particle]
   Genes: SRT1 [A0A109UWJ2_9SACH]

78. cis-prenyltransferase step 05 (No2) (r_0285No2)
   0.0075075 prot_A0A109UWJ2 [cytoplasm] + pmet_r_0285 [lipid particle] => diphosphate [lipid particle] + octaprenyl diphosphate [lipid particle]
   Genes: SRT1 [A0A109UWJ2_9SACH]

79. cis-prenyltransferase step 04 (No2) (r_0284No2)
   0.0075075 prot_A0A109UWJ2 [cytoplasm] + pmet_r_0284 [lipid particle] => diphosphate [lipid particle] + heptaprenyl diphosphate [lipid particle]
   Genes: SRT1 [A0A109UWJ2_9SACH]

80. cis-prenyltransferase step 03 (No2) (r_0283No2)
   0.0075075 prot_A0A109UWJ2 [cytoplasm] + pmet_r_0283 [lipid particle] => diphosphate [lipid particle] + hexaprenyl diphosphate [lipid particle]
   Genes: SRT1 [A0A109UWJ2_9SACH]

81. cis-prenyltransferase step 02 (No2) (r_0282No2)
   0.00081699 prot_A0A109UWJ2 [cytoplasm] + pmet_r_0282 [lipid particle] => diphosphate [lipid particle] + pentaprenyl diphosphate [lipid particle]
   Genes: SRT1 [A0A109UWJ2_9SACH]

82. cis-prenyltransferase step 01 (No2) (r_0281No2)
   pmet_r_0281 [lipid particle] + 8.4175e-05 prot_A0A109UWJ2 [cytoplasm] => diphosphate [lipid particle] + geranylgeranyl diphosphate [lipid particle]
   Genes: SRT1 [A0A109UWJ2_9SACH]